Pyrimidine metabolism in Flavobacterium gelidilacus DSM 15343
Subsystem of EMBL GEMs Flavobacterium gelidilacus DSM 15343, a genome-scale metabolic model of Flavobacterium gelidilacus DSM 15343. It holds 4 reactions and 3 genes.
The model file names no subsystems; reactions are grouped by the subsystem or pathway that their identifiers have in BiGG, VMH, KEGG or MetaCyc, so a group may be only a fragment of its pathway.

- DCMP + H+ + H2O <=> DUMP + Ammonium in the cytosol. DCMP deaminase (EC 3.5.4.12), encoded by WP_026716713.1.
- Cytidine + ITP => CMP + H+ + IDP in the cytosol. ITP:cytidine 5'-phosphotransferase (EC 2.7.1.48), encoded by WP_026718087.1.
- H+ + IDP + Phosphoenolpyruvate => ITP + Pyruvate in the cytosol. Pyruvate kinase(5) (EC 2.7.1.40), encoded by WP_026716662.1.
- ITP + Uridine => H+ + IDP + UMP in the cytosol. Uridine kinase (ITP:Uridine) (EC 2.7.1.48), encoded by WP_026718087.1.

Genes: WP_026716713.1, WP_026718087.1, WP_026716662.1